Exchange and demand reactions in Joostella marina DSM 19592
Subsystem of EMBL GEMs Joostella marina DSM 19592, a genome-scale metabolic model of Joostella marina DSM 19592. It holds 140 reactions.

Boundary reactions, extracellular space, both ways: D-Glucose; H2O; H+; 2-Phosphoglycolate; L-Leucine; 3-Methylbutanoic acid; 3-Oxoadipate; L-Alanine; Chloride; 5-Dehydro-D-gluconate; L-Arabinose; L Arabinitol; Acetaldehyde; Acetate; Phosphate; Adenosine; Ammonium; L-Malate; D-Alanyl-D-alanine; L-Asparagine; L-Cysteine; D-Alanine; L-Glutamine; Glycine; L-Arginine; Cys-Gly; Maltose; Amylose (n=300 repeat units, alpha-1,4-glc); D Arabinose; Fe3+; L-Lysine; Ornithine; L-Aspartate; Arsenite; Arsenate; Potassium; L-Proline; Cellobiose; Methanol; Butyrate (n-C4:0); Calcium; Choline sulfate; Citrate; Magnesium; Mn2+; Co2+; Zinc; Succinate; Formate; Oxalate; CO2; Cu2+; Cu+; O2; L-Glutamate; Cytidine; Deoxyadenosine; Deoxycytidine; D-Serine; Deoxyuridine; D-Galacturonate; Ethanolamine; Ethanol; H2; Fe2+; Fe(III)hydroxamate; Fe(III)hydoxamate, unloaded; Enterochelin; Fe-enterobactin; D-Fructose; L-Fucose; D-Galactose; Galactitol; Reduced glutathione; D-Gluconate; D-Glucuronate; Beta-1,3/1,4-glucan (Barley, n=6, Glc beta1->3,4 Glc); Beta-1,3/1,4-glucan (Barley, n=4, Glc beta1->3,4 Glc); D-Glyceraldehyde; Glycine betaine; Glycolate; Glycogen (n=1500 repeat units) (glc alpha 1,4/6 glc); Glycerol; 4-Amino-4-deoxy-L-arabinose modified core oligosaccharide lipid A (G. metallireducens, variant 2); Oxidized glutathione; Hydrogen peroxide; Guanine; Hydrogen sulfide; 4-Hydroxyphenylacetate; Hypoxanthine; Taurine; L-Idonate; L-Isoleucine; Myo-Inositol; KDO(2)-lipid IV(A); Alpha L Arabinan; Lactose; L-alanine-D-glutamate; L-alanine-L-glutamate; KDO(2)-lipid (A); L-Lactate; Laminaribiose; Laminarin (n=30 repeat units, beta -1,3 glc); Maltoheptaose; Mannotetraose; Melibiose; Undecaprenyl diphosphate; NMN; Nitrite; Nitrate; Uridine; Propionate (n-C3:0); L-Prolinylglycine; Putrescine; Pyruvate; Sulfate; L-Valine; Ribitol; Spermidine; Urea; L-Rhamnose; Salmochelin-S4-Fe-III; Salmochelin-S4; D-Sorbitol; Sulfur; Thymidine; Toluene; Trehalose; Thiosulfate; Undecaprenyl phosphate; Xanthine; Xylotriose; D-Xylose; Xylobiose; L-Xylulose.

Boundary reactions, cytosol, leaves the system: P-Cresol; 5'-deoxyribose; Heme O; Lipoate (protein bound); Siroheme.